L-leucine biosynthesis in Vibrio ichthyoenteri ATCC 700023

Class: Amino-acid biosynthesis. Proteins placed by automatic annotation (unreviewed entries).

Sub-pathway: L-leucine from 3-methyl-2-oxobutanoate
Step 1 of 4: 2-isopropylmalate synthase (EC 2.3.3.13). Genes: leuA (VII00023_14560, F9RWE8)
  3-methyl-2-oxobutanoate + acetyl-CoA + H2O = (2S)-2-isopropylmalate + CoA + H(+) [RHEA:21524]
Step 2 of 4: 3-isopropylmalate dehydratase (EC 4.2.1.33). Genes: leuD (VII00023_14545, F9RWE5), leuC (VII00023_14550, F9RWE6)
  (2R,3S)-3-isopropylmalate = (2S)-2-isopropylmalate [RHEA:32287]
Step 3 of 4: 3-isopropylmalate dehydrogenase (EC 1.1.1.85). Genes: leuB (VII00023_14555, F9RWE7)
  (2R,3S)-3-isopropylmalate + NAD(+) = 4-methyl-2-oxopentanoate + CO2 + NADH [RHEA:32271]
Step 4 of 4: branched-chain-amino-acid transaminase (EC 2.6.1.42). Genes: ilvE (VII00023_11184, F9S5J3)
  L-valine + 2-oxoglutarate = 3-methyl-2-oxobutanoate + L-glutamate [RHEA:24813]
  L-leucine + 2-oxoglutarate = 4-methyl-2-oxopentanoate + L-glutamate [RHEA:18321]
  L-isoleucine + 2-oxoglutarate = (S)-3-methyl-2-oxopentanoate + L-glutamate [RHEA:24801]
